243061.5 (emmamglass/ProbioticsAndWomensHealth): fatty acid beta-oxidation II (peroxisome)
Organism: Mycobacterium sherrisii
3 reactions and 47 genes.
The model file names no subsystems; reactions are grouped by the subsystem or pathway that their identifiers have in BiGG, VMH, KEGG or MetaCyc, so a group may be only a fragment of its pathway.
The model names genes by KEGG entries, such as mfj:MFLOJ_55000. These are probably homologs, not this organism's own genes.

- Myristoyl-CoA + O2 → H2O2 + (2E)-Tetradecenoyl-CoA in the cytosol. Acyl-Coa Oxidase (EC 1.3.3.6), encoded by mfj:MFLOJ_55000 or rpa:RPA1709 or mfj:MFLOJ_19850 or rpa:RPA1708 or mtuc:J113_21320 or rpx:Rpdx1_4212 or eke:EK0264_09235 or mmi:MMAR_3982 or src:M271_00465 or mfj:MFLOJ_03530 or rca:Rcas_1889 or mshg:MSG_00424 or mkn:MKAN_15015 or cuh:BJN34_30970 or mfj:MFLOJ_19980 or mfj:MFLOJ_32130 or mpa:MAP_3539c or psee:FRP1_20730 or fal:FRAAL2621 or rin:ACS15_4403 or mit:OCO_07720 or nbr:O3I_019270 or mfj:MFLOJ_55830 or rpc:RPC_2197 or mfj:MFLOJ_54100 or mfj:MFLOJ_37090 or ngf:FRF71_01095 or cdo:CDOO_09020 or mfj:MFLOJ_57190 or fre:Franean1_4497 or mav:MAV_1091 or rpa:RPA4798 or psey:GU243_03785 or rpt:Rpal_1908 or mfj:MFLOJ_34070 or mfj:MFLOJ_36550 or cuh:BJN34_31060 or sphk:SKP52_13620 or rpa:RPA1710 or gor:KTR9_2786.
- Palmitoyl-CoA + O2 → (2E)-Hexadecenoyl-CoA + H2O2 in the cytosol. Acyl-Coa Oxidase (EC 1.3.3.6), encoded by mfj:MFLOJ_55000 or rpa:RPA1709 or mfj:MFLOJ_19850 or rpa:RPA1708 or mtuc:J113_21320 or rpx:Rpdx1_4212 or eke:EK0264_09235 or mmi:MMAR_3982 or src:M271_00465 or mfj:MFLOJ_03530 or rca:Rcas_1889 or mshg:MSG_00424 or gau:GAU_0440 or mkn:MKAN_15015 or cuh:BJN34_30970 or mfj:MFLOJ_19980 or mfj:MFLOJ_32130 or mpa:MAP_3539c or psee:FRP1_20730 or fal:FRAAL2621 or rin:ACS15_4403 or mit:OCO_07720 or nbr:O3I_019270 or mfj:MFLOJ_55830 or rpc:RPC_2197 or mfj:MFLOJ_54100 or mfj:MFLOJ_37090 or ngf:FRF71_01095 or cdo:CDOO_09020 or mfj:MFLOJ_57190 or fre:Franean1_4497 or mav:MAV_1091 or rpa:RPA4798 or psey:GU243_03785 or rpt:Rpal_1908 or mfj:MFLOJ_34070 or mfj:MFLOJ_36550 or cuh:BJN34_31060 or sphk:SKP52_13620 or rpa:RPA1710 or gor:KTR9_2786.
- Hexanoyl-CoA + O2 → (2E)-Hexenoyl-CoA + H2O2 in the cytosol. Acyl-Coa Oxidase (EC 1.3.3.6), encoded by mfj:MFLOJ_55000 or rpa:RPA1709 or mfj:MFLOJ_19850 or rpa:RPA1708 or mtuc:J113_21320 or rpx:Rpdx1_4212 or eke:EK0264_09235 or mmi:MMAR_3982 or src:M271_00465 or mfj:MFLOJ_03530 or rca:Rcas_1889 or mshg:MSG_00424 or mfj:MFLOJ_56060 or ctc:CTC_01387 or mkn:MKAN_15015 or cuh:BJN34_30970 or mfj:MFLOJ_19980 or ptb:DER53_04220 or reh:H16_B0752 or mfj:MFLOJ_32130 or mpa:MAP_3539c or psee:FRP1_20730 or fal:FRAAL2621 or rin:ACS15_4403 or mit:OCO_07720 or nbr:O3I_019270 or mfj:MFLOJ_55830 or rpc:RPC_2197 or mfj:MFLOJ_54100 or mfj:MFLOJ_37090 or ngf:FRF71_01095 or bmb:BruAb1_1314 or cdo:CDOO_09020 or sje:AAV35_002160 or mfj:MFLOJ_57190 or fre:Franean1_4497 or mav:MAV_1091 or rpa:RPA4798 or psey:GU243_03785 or rpt:Rpal_1908 or mfj:MFLOJ_34070 or mfj:MFLOJ_36550 or cuh:BJN34_31060 or sphk:SKP52_13620 or rpa:RPA1710 or gor:KTR9_2786.